One subsystem of Lactobacillus nantensis DSM 16982 (Tjmoutinho/Lactobacillus), a genome-scale metabolic model of Companilactobacillus nantensis: 6 reactions and 6 genes.
The model file names no subsystems; reactions are grouped by the subsystem or pathway that their identifiers have in BiGG, VMH, KEGG or MetaCyc, so a group may be only a fragment of its pathway.

- H+ + Prephenate -> H2O + CO2 + Phenylpyruvate in the cytosol. prephenate hydro-lyase (decarboxylating; phenylpyruvate-forming) (EC 4.2.1.51, 4.2.1.91), encoded by 1423774_._3_._peg_._1752 or 1423774_._3_._peg_._465.
- Anthranilate + PRPP -> PPi + H+ + N-5-phosphoribosyl-anthranilate in the cytosol. N-(5-Phospho-D-ribosyl)anthranilate:pyrophosphate phosphoribosyl-transferase (EC 2.4.2.18), encoded by 1423774_._3_._peg_._1974.
- H+ + Pretyrosine -> H2O + CO2 + L-Phenylalanine in the cytosol. L-arogenate hydro-lyase (decarboxylating; L-phenylalanine-forming) (EC 4.2.1.51, 4.2.1.91), encoded by 1423774_._3_._peg_._1752 or 1423774_._3_._peg_._465.
- H+ + 1-(2-carboxyphenylamino)-1-deoxyribulose 5-phosphate -> H2O + CO2 + Indoleglycerol phosphate in the cytosol. 1-(2-Carboxyphenylamino)-1-deoxy-D-ribulose-5-phosphate carboxy-lyase(cyclizing) (EC 4.1.1.48), encoded by 1423774_._3_._peg_._1973.
- Indoleglycerol phosphate <-> Glyceraldehyde3-phosphate + indol in the cytosol. (1S,2R)-1-C-(indol-3-yl)glycerol 3-phosphate D-glyceraldehyde-3-phosphate-lyase (EC 4.1.2.8, 4.2.1.20), encoded by 1423774_._3_._peg_._1970 and 1423774_._3_._peg_._1971.
- L-Serine + indol -> H2O + L-Tryptophan in the cytosol. L-serine hydro-lyase (adding indole; L-tryptophan-forming) (EC 4.2.1.122, 4.2.1.20), encoded by 1423774_._3_._peg_._1970 and 1423774_._3_._peg_._1971.

Subsystem: Phenylalanine, tyrosine and tryptophan biosynthesis